# Vesicle trafficking > post-Golgi trafficking > target membrane fusion > membrane fusion complexes > Qa-type SNARE components > SYP1-group component

Organism: Capsicum annuum
Source: MapMan bin assignment (PLAZA 5.0)

Genes assigned to this bin (9):
- CAN.G128.156
- CAN.G911.39
- CAN.G358.64
- CAN.G980.15
- CAN.G1058.4
- CAN.G168.23
- CAN.G674.3
- CAN.G921.15
- CAN.G118.5

Identifier: 22.3.5.1.1.1
Parent bin: Vesicle trafficking > post-Golgi trafficking > target membrane fusion > membrane fusion complexes > Qa-type SNARE components
